ABC transporters - Segatella baroniae
KEGG pathway sbao02010
Organism: Segatella baroniae (Prokaryotes > Bacteria > Bacteroidota > Segatella)
Projected from a reference pathway through KEGG orthologs, so not all of it need apply to this organism.
Only part of this genome's gene assignments is listed here.
Class: Environmental Information Processing > Membrane transport

Interactions and regulation (reference wiring, genes placed by orthology):
- Orthophosphate is linked to the complex of pstA + pstC (relation type not given).
- Lipopolysaccharide is linked to the complex of lptB + L6469_01745 [lptG] (relation type not given).

Genes:
- pstC (L6469_11795): phosphate transport system permease protein [K02037]
- pstA (L6469_11800): phosphate transport system permease protein [K02038]
- lptB (L6469_06990): lipopolysaccharide export system ATP-binding protein [K06861; EC 7.5.2.5]
- L6469_07450: permease-like cell division protein FtsX [K09811]
- L6469_01745: LptF/LptG family permease [K11720]
